NAD(+) biosynthesis in Sphingobacterium zhuxiongii

Class: Cofactor biosynthesis. Proteins placed by automatic annotation (unreviewed entries).

Sub-pathway: iminoaspartate from L-aspartate (oxidase route)
Step 1 of 1: L-aspartate oxidase (EC 1.4.3.16). Genes: nadB (GFH32_18115, A0A5Q0QEZ0)
  L-aspartate + O2 = iminosuccinate + H2O2 [RHEA:25876]

Sub-pathway: nicotinate D-ribonucleotide from nicotinate
Step 1 of 1: nicotinate phosphoribosyltransferase (EC 6.3.4.21). Genes: pncB (GFH32_13785, A0A5Q0QBP6)
  5-phospho-alpha-D-ribose 1-diphosphate + nicotinate + ATP + H2O = nicotinate beta-D-ribonucleotide + ADP + phosphate + diphosphate [RHEA:36163]

Sub-pathway: quinolinate from iminoaspartate
Step 1 of 1: quinolinate synthase (EC 2.5.1.72). Genes: nadA (GFH32_18120, A0A5Q0QFL0)
  iminosuccinate + dihydroxyacetone phosphate = quinolinate + phosphate + 2 H2O + H(+) [RHEA:25888]

Sub-pathway: nicotinate D-ribonucleotide from quinolinate
Step 1 of 1: nicotinate-nucleotide diphosphorylase (carboxylating) (EC 2.4.2.19). Genes: nadC (GFH32_06540, A0A5Q0Q9N8)
  nicotinate beta-D-ribonucleotide + CO2 + diphosphate = quinolinate + 5-phospho-alpha-D-ribose 1-diphosphate + 2 H(+) [RHEA:12733]

Sub-pathway: deamido-NAD(+) from nicotinate D-ribonucleotide
Step 1 of 1: nicotinate-nucleotide adenylyltransferase (EC 2.7.7.18). Genes: nadD (GFH32_00070, A0A5Q0QF01)
  nicotinate beta-D-ribonucleotide + ATP + H(+) = deamido-NAD(+) + diphosphate [RHEA:22860]

Sub-pathway: NAD(+) from deamido-NAD(+) (L-Gln route)
Step 1 of 1: NAD(+) synthase (glutamine-hydrolyzing) (EC 6.3.5.1). Genes: nadE (GFH32_14635, A0A5Q0QDY8)
  deamido-NAD(+) + L-glutamine + ATP + H2O = L-glutamate + AMP + diphosphate + NAD(+) + H(+) [RHEA:24384]
